N-acetylneuraminate degradation in Rhodohalobacter barkolensis

Class: Amino-sugar metabolism. Proteins placed by automatic annotation (unreviewed entries).

Sub-pathway: D-fructose 6-phosphate from N-acetylneuraminate
Step 5 of 5: glucosamine-6-phosphate deaminase (EC 3.5.99.6). Genes: nagB (CWD77_00115, A0A2N0VIA3), nagB (CWD77_00895, A0A2N0VIQ1)
  alpha-D-glucosamine 6-phosphate + H2O = beta-D-fructose 6-phosphate + NH4(+) [RHEA:12172]
